Organism: Parapedobacter luteus. Proteins placed by automatic annotation (unreviewed entries).

Sub-pathway: 1-deoxy-D-xylulose 5-phosphate from D-glyceraldehyde 3-phosphate and pyruvate
Step 1 of 1: 1-deoxy-D-xylulose-5-phosphate synthase (EC 2.2.1.7). Genes: dxs (SAMN05660226_03769, A0A1T5F3Z1)
  D-glyceraldehyde 3-phosphate + pyruvate + H(+) = 1-deoxy-D-xylulose 5-phosphate + CO2 [RHEA:12605]

Pathway: 1-deoxy-D-xylulose 5-phosphate biosynthesis (metabolic intermediate biosynthesis) in Parapedobacter luteus.
